Ubiquinone and other terpenoid-quinone biosynthesis - Ectopseudomonas hydrolytica
KEGG pathway phf00130
Organism: Ectopseudomonas hydrolytica (Prokaryotes > Bacteria > other Gammaproteobacteria > Ectopseudomonas)
The steps and any description are KEGG's general ones. This genome's genes are matched to them by orthology.
Only part of this genome's gene assignments is listed here.
Class: Metabolism > Metabolism of cofactors and vitamins

Ubiquinone (UQ), also called coenzyme Q, and plastoquinone (PQ) are electron carriers in oxidative phosphorylation and photosynthesis, respectively. The quinoid nucleus of ubiquinone is derived from the shikimate pathway; 4-hydroxybenzoate is directly formed from chorismate in bacteria, while it can be formed from either chorismate or tyrosine in yeast. The following biosynthesis of terpenoid moiety involves reactions of prenylation, decarboxylation, and three hydroxylations alternating with three methylations. The order of these reactions are somewhat different between bacteria and yeast. Phylloquinone (vitamin K1), menaquinone (vitamin K2), and tocopherol (vitamin E) are fat-soluble vitamins. Phylloquinone is a compound present in all photosynthetic plants serving as a cofactor for photosystem I-mediated electron transport. Menaquinone is an obligatory component of the electron-transfer pathway in bacteria.

Ubiquinone biosynthesis, prokaryotes, chorismate (+ polyprenyl-PP) => ubiquinol (module M00117, complete in this genome)
1. Chorismate <=> 4-Hydroxybenzoate. Reaction R01302.
2. 4-Hydroxybenzoate + all-trans-Polyprenyl diphosphate => 4-Hydroxy-3-polyprenylbenzoate. all-trans-Polyprenyl diphosphate + 4-Hydroxybenzoate <=> 4-Hydroxy-3-polyprenylbenzoate + Diphosphate (R05000, EC 2.5.1.39). Catalysed by 4-hydroxybenzoate polyprenyltransferase: ubiA (NLY38_24290).
3. 4-Hydroxy-3-polyprenylbenzoate => 2-Polyprenylphenol. 2-Polyprenylphenol + CO2 <=> 4-Hydroxy-3-polyprenylbenzoate (R04985, EC 4.1.1.98). Catalysed by 4-hydroxy-3-polyprenylbenzoate decarboxylase: ubiD (NLY38_01605); flavin prenyltransferase: ubiX (NLY38_21545).
4. 2-Polyprenylphenol => 2-Polyprenyl-6-hydroxyphenol. Reaction R08768.
5. 2-Polyprenyl-6-hydroxyphenol => 2-Polyprenyl-6-methoxyphenol. 2-Polyprenyl-6-hydroxyphenol + S-Adenosyl-L-methionine <=> 2-Polyprenyl-6-methoxyphenol + S-Adenosyl-L-homocysteine (R08769, EC 2.1.1.222). Catalysed by 2-polyprenyl-6-hydroxyphenyl methylase / 3-demethylubiquinone-9 3-methyltransferase: ubiG (NLY38_15735).
6. 2-Polyprenyl-6-methoxyphenol => 2-Methoxy-6-all-trans-polyprenyl-1,4-benzoquinol. 2-Polyprenyl-6-methoxyphenol + Oxygen <=> 2-Methoxy-6-all-trans-polyprenyl-1,4-benzoquinol + H2O (R12658, EC 1.14.13.-). Catalysed by 2-octaprenyl-6-methoxyphenol hydroxylase: ubiH (NLY38_01685).
7. 2-Methoxy-6-all-trans-polyprenyl-1,4-benzoquinol => 5-Methoxy-2-methyl-3-(all-trans-polyprenyl)benzene-1,4-diol. S-Adenosyl-L-methionine + 2-Methoxy-6-all-trans-polyprenyl-1,4-benzoquinol <=> S-Adenosyl-L-homocysteine + 5-Methoxy-2-methyl-3-(all-trans-polyprenyl)benzene-1,4-diol (R09737, EC 2.1.1.201). Catalysed by demethylmenaquinone methyltransferase / 2-methoxy-6-polyprenyl-1,4-benzoquinol methylase: ubiE (NLY38_02610).
8. 5-Methoxy-2-methyl-3-(all-trans-polyprenyl)benzene-1,4-diol => 3-Demethylubiquinol. 5-Methoxy-2-methyl-3-(all-trans-polyprenyl)benzene-1,4-diol + Reduced acceptor + Oxygen <=> 3-Demethylubiquinol + Acceptor + H2O (R12067, EC 1.14.99.60). Catalysed by 3-demethoxyubiquinol 3-hydroxylase: coq7 (NLY38_22170).
9. 3-Demethylubiquinol => Ubiquinol. S-Adenosyl-L-methionine + 3-Demethylubiquinol <=> S-Adenosyl-L-homocysteine + Ubiquinol (R12657, EC 2.1.1.64). Catalysed by 2-polyprenyl-6-hydroxyphenyl methylase / 3-demethylubiquinone-9 3-methyltransferase: ubiG.

Further reactions
- 1,4-Dihydroxy-2-naphthoyl-CoA => 1,4-Dihydroxy-2-naphthoate. 1,4-Dihydroxy-2-naphthoyl-CoA + H2O <=> 1,4-Dihydroxy-2-naphthoate + CoA (R07262, EC 3.1.2.28). Catalysed by 1,4-dihydroxy-2-naphthoyl-CoA hydrolase: NLY38_10680.
- Demethylmenaquinol => Menaquinol. Demethylmenaquinol + S-Adenosyl-L-methionine <=> Menaquinol + S-Adenosyl-L-homocysteine (R09736, EC 2.1.1.163). Catalysed by demethylmenaquinone methyltransferase / 2-methoxy-6-polyprenyl-1,4-benzoquinol methylase: ubiE.
- Phylloquinone => Phylloquinol. Phylloquinone + NADH + H+ <=> Phylloquinol + NAD+ (R03816, EC 1.6.5.2). Catalysed by NAD(P)H dehydrogenase (quinone): wrbA (NLY38_07745), wrbA (NLY38_18700).
- Links 2-Polyprenyl-3-methyl-6-methoxy-1,4-benzoquinone and 2-Polyprenyl-3-methyl-5-hydroxy-6-methoxy-1,4-benzoquinone. 2-Polyprenyl-3-methyl-6-methoxy-1,4-benzoquinone + Reduced acceptor + Oxygen <=> 2-Polyprenyl-3-methyl-5-hydroxy-6-methoxy-1,4-benzoquinone + Acceptor + H2O (R08775, EC 1.14.13.-). Catalysed by 3-demethoxyubiquinol 3-hydroxylase: coq7.
- Menaquinone => Menaquinol. Menaquinone + H+ + NADH <=> Menaquinol + NAD+ (R02964, EC 1.6.5.2). Catalysed by NAD(P)H dehydrogenase (quinone): wrbA.
- 3-(4-Hydroxyphenyl)pyruvate => Homogentisate. 3-(4-Hydroxyphenyl)pyruvate + Oxygen <=> Homogentisate + CO2 (R02521, EC 1.13.11.27). Catalysed by 4-hydroxyphenylpyruvate dioxygenase: hppD (NLY38_16625).
- 4-Hydroxybenzoyl-CoA => 4-Hydroxybenzoate. 4-Hydroxybenzoyl-CoA + H2O <=> 4-Hydroxybenzoate + CoA (R01301, EC 3.1.2.23). Catalysed by 4-hydroxybenzoyl-CoA thioesterase: ybgC (NLY38_06405).
- 2-Polyprenyl-6-methoxyphenol + Oxygen <=> 2-Polyprenyl-6-methoxy-1,4-benzoquinone + H2O (R08773, EC 1.14.13.-). Catalysed by 2-octaprenyl-6-methoxyphenol hydroxylase: ubiH.
- 2-Polyprenyl-6-methoxy-1,4-benzoquinone + S-Adenosyl-L-methionine <=> 2-Polyprenyl-3-methyl-6-methoxy-1,4-benzoquinone + S-Adenosyl-L-homocysteine (R08774). Catalysed by demethylmenaquinone methyltransferase / 2-methoxy-6-polyprenyl-1,4-benzoquinol methylase: ubiE.

Modules complete in this genome
- Ubiquinone biosynthesis, prokaryotes, chorismate (+ polyprenyl-PP) => ubiquinol (M00117)
